MapMan bin: Protein homeostasis > protein repair > protein-L-isoaspartate methyltransferase
Species: Carica papaya
Database: MapMan bin assignment (PLAZA 5.0)
Identifier: 19.5.1
Parent bin: Protein homeostasis > protein repair

Genes assigned to this bin (1):
- Cpa.g.sc4.12
